Molybdopterin biosynthesis in Molothrus ater

Class: Cofactor biosynthesis. Proteins placed by automatic annotation (unreviewed entries).

Member: molybdopterin molybdotransferase (EC 2.10.1.1); molybdopterin adenylyltransferase (EC 2.7.7.75). Genes: Gphn (MOLATE_R08146, A0A7L3V2V4)
  adenylyl-molybdopterin + molybdate = Mo-molybdopterin + AMP + H(+) [RHEA:35047]
  molybdopterin + ATP + H(+) = adenylyl-molybdopterin + diphosphate [RHEA:31331]
Other members. Genes: Mocs1_0 (MOLATE_R12943, A0A7L3V346), Mocs2_1 (MOLATE_R18020, A0A7L3VTL2)
